A KEGG organism pathway
Organism: Tenacibaculum mesophilum (Prokaryotes > Bacteria > Bacteroidota > Tenacibaculum)
Genes are placed on KEGG's reference pathway by orthology. The organism may not use every step.
Only part of this genome's gene assignments is listed here.

Reaction sequence 1:
1) 5-Phospho-alpha-D-ribose 1-diphosphate + L-Glutamine => 5-Phosphoribosylamine. 5-Phosphoribosylamine + Diphosphate + L-Glutamate <=> L-Glutamine + 5-Phospho-alpha-D-ribose 1-diphosphate + H2O (R01072, EC 2.4.2.14). Catalysed by amidophosphoribosyltransferase: F9Y86_06355.
2) 5-Phosphoribosylamine => 5'-Phosphoribosylglycinamide. ATP + 5-Phosphoribosylamine + Glycine <=> ADP + Orthophosphate + 5'-Phosphoribosylglycinamide (R04144, EC 6.3.4.13). Catalysed by phosphoribosylamine---glycine ligase: purD (F9Y86_07875).
3) 5'-Phosphoribosylglycinamide => 5'-Phosphoribosyl-N-formylglycinamide. 10-Formyltetrahydrofolate + 5'-Phosphoribosylglycinamide <=> Tetrahydrofolate + 5'-Phosphoribosyl-N-formylglycinamide (R04325, EC 2.1.2.2). Catalysed by phosphoribosylglycinamide formyltransferase 1: F9Y86_06645.
4) 5'-Phosphoribosyl-N-formylglycinamide => 2-(Formamido)-N1-(5'-phosphoribosyl)acetamidine. ATP + 5'-Phosphoribosyl-N-formylglycinamide + L-Glutamine + H2O <=> ADP + Orthophosphate + 2-(Formamido)-N1-(5'-phosphoribosyl)acetamidine + L-Glutamate (R04463, EC 6.3.5.3). Catalysed by phosphoribosylformylglycinamidine synthase: purL (F9Y86_00160).
5) 2-(Formamido)-N1-(5'-phosphoribosyl)acetamidine => Aminoimidazole ribotide. ATP + 2-(Formamido)-N1-(5'-phosphoribosyl)acetamidine <=> ADP + Orthophosphate + Aminoimidazole ribotide (R04208, EC 6.3.3.1). Catalysed by phosphoribosylformylglycinamidine cyclo-ligase: F9Y86_11585.
6) Aminoimidazole ribotide => 5-Carboxyamino-1-(5-phospho-D-ribosyl)imidazole. ATP + Aminoimidazole ribotide + HCO3- <=> ADP + Orthophosphate + 5-Carboxyamino-1-(5-phospho-D-ribosyl)imidazole (R07404, EC 6.3.4.18). Catalysed by 5-(carboxyamino)imidazole ribonucleotide synthase: F9Y86_10985.
7) 5-Carboxyamino-1-(5-phospho-D-ribosyl)imidazole <=> 1-(5-Phospho-D-ribosyl)-5-amino-4-imidazolecarboxylate (R07405, EC 5.4.99.18). Catalysed by 5-(carboxyamino)imidazole ribonucleotide mutase: purE (F9Y86_10980).
8) 1-(5-Phospho-D-ribosyl)-5-amino-4-imidazolecarboxylate <=> 1-(5'-Phosphoribosyl)-5-amino-4-(N-succinocarboxamide)-imidazole. ATP + 1-(5-Phospho-D-ribosyl)-5-amino-4-imidazolecarboxylate + L-Aspartate <=> ADP + Orthophosphate + 1-(5'-Phosphoribosyl)-5-amino-4-(N-succinocarboxamide)-imidazole (R04591, EC 6.3.2.6). Catalysed by phosphoribosylaminoimidazole-succinocarboxamide synthase: F9Y86_14775.
9) 1-(5'-Phosphoribosyl)-5-amino-4-(N-succinocarboxamide)-imidazole <=> 1-(5'-Phosphoribosyl)-5-amino-4-imidazolecarboxamide. 1-(5'-Phosphoribosyl)-5-amino-4-(N-succinocarboxamide)-imidazole <=> Fumarate + 1-(5'-Phosphoribosyl)-5-amino-4-imidazolecarboxamide (R04559, EC 4.3.2.2). Catalysed by adenylosuccinate lyase: purB (F9Y86_14640).
10) 1-(5'-Phosphoribosyl)-5-amino-4-imidazolecarboxamide => 1-(5'-Phosphoribosyl)-5-formamido-4-imidazolecarboxamide. 10-Formyltetrahydrofolate + 1-(5'-Phosphoribosyl)-5-amino-4-imidazolecarboxamide <=> Tetrahydrofolate + 1-(5'-Phosphoribosyl)-5-formamido-4-imidazolecarboxamide (R04560, EC 2.1.2.3). Catalysed by phosphoribosylaminoimidazolecarboxamide formyltransferase / IMP cyclohydrolase: purH (F9Y86_05265).
11) 1-(5'-Phosphoribosyl)-5-formamido-4-imidazolecarboxamide <=> IMP. IMP + H2O <=> 1-(5'-Phosphoribosyl)-5-formamido-4-imidazolecarboxamide (R01127, EC 3.5.4.10). Catalysed by phosphoribosylaminoimidazolecarboxamide formyltransferase / IMP cyclohydrolase: purH.

Reaction sequence 2:
1) IMP => Xanthosine 5'-phosphate. IMP + NAD+ + H2O <=> Xanthosine 5'-phosphate + NADH + H+ (R01130, EC 1.1.1.205). Catalysed by IMP dehydrogenase: guaB (F9Y86_01390).
2) Xanthosine 5'-phosphate => GMP. ATP + Xanthosine 5'-phosphate + Ammonia <=> AMP + Diphosphate + GMP (R01230, EC 6.3.5.2). Catalysed by GMP synthase (glutamine-hydrolysing): guaA (F9Y86_04615). Alternatively: ATP + Xanthosine 5'-phosphate + L-Glutamine + H2O <=> AMP + Diphosphate + GMP + L-Glutamate (R01231, EC 6.3.5.2). Catalysed by GMP synthase (glutamine-hydrolysing): guaA.
3) GMP <=> GDP. ATP + GMP <=> ADP + GDP (R00332, EC 2.7.4.8). Catalysed by guanylate kinase: F9Y86_09240.
4) GDP <=> GTP. ATP + GDP <=> ADP + GTP (R00330, EC 2.7.4.6). Catalysed by nucleoside-diphosphate kinase: F9Y86_03030.

Reaction sequence 3:
1) IMP => N6-(1,2-Dicarboxyethyl)-AMP. GTP + IMP + L-Aspartate <=> GDP + Orthophosphate + N6-(1,2-Dicarboxyethyl)-AMP (R01135, EC 6.3.4.4). Catalysed by adenylosuccinate synthase: F9Y86_00885.
2) N6-(1,2-Dicarboxyethyl)-AMP => AMP. N6-(1,2-Dicarboxyethyl)-AMP <=> Fumarate + AMP (R01083, EC 4.3.2.2). Catalysed by adenylosuccinate lyase: purB.
3) AMP <=> ADP. ATP + AMP <=> 2 ADP (R00127, EC 2.7.4.3). Catalysed by adenylate kinase: F9Y86_04880, F9Y86_14635.
4) ADP <=> ATP. ATP + NDP <=> ADP + Nucleoside triphosphate (R00331, EC 2.7.4.6). Catalysed by nucleoside-diphosphate kinase: F9Y86_03030.

Reaction sequence 4:
1) ADP => dADP. dADP + Thioredoxin disulfide + H2O <=> Thioredoxin + ADP (R02017, EC 1.17.4.1). Catalysed by ribonucleoside-diphosphate reductase alpha chain: F9Y86_07505; ribonucleoside-diphosphate reductase beta chain: F9Y86_07500.
2) dADP <=> dATP. ATP + dADP <=> ADP + dATP (R01137, EC 2.7.4.6). Catalysed by nucleoside-diphosphate kinase: F9Y86_03030.
3) New starting compound: GDP => dGDP. dGDP + Thioredoxin disulfide + H2O <=> GDP + Thioredoxin (R02019, EC 1.17.4.1). Catalysed by ribonucleoside-diphosphate reductase alpha chain: F9Y86_07505; ribonucleoside-diphosphate reductase beta chain: F9Y86_07500.
4) dGDP <=> dGTP. ATP + dGDP <=> ADP + dGTP (R01857, EC 2.7.4.6). Catalysed by nucleoside-diphosphate kinase: F9Y86_03030.
5) New starting compound: CDP => dCDP. dCDP + Thioredoxin disulfide + H2O <=> Thioredoxin + CDP (R02024, EC 1.17.4.1). Catalysed by ribonucleoside-diphosphate reductase alpha chain: F9Y86_07505; ribonucleoside-diphosphate reductase beta chain: F9Y86_07500.
6) dCDP => dCTP. ATP + dCDP <=> ADP + dCTP (R02326, EC 2.7.4.6). Catalysed by nucleoside-diphosphate kinase: F9Y86_03030.
7) New starting compound: UDP => dUDP. dUDP + Thioredoxin disulfide + H2O <=> Thioredoxin + UDP (R02018, EC 1.17.4.1). Catalysed by ribonucleoside-diphosphate reductase alpha chain: F9Y86_07505; ribonucleoside-diphosphate reductase beta chain: F9Y86_07500.
8) dUDP => dUTP. ATP + dUDP <=> ADP + dUTP (R02331, EC 2.7.4.6). Catalysed by nucleoside-diphosphate kinase: F9Y86_03030.

Reaction sequence 5:
1) GMP => Guanosine. GMP + H2O <=> Guanosine + Orthophosphate (R01227, EC 3.1.3.5). Catalysed by 5'/3'-nucleotidase: surE (F9Y86_04940).
2) Guanosine <=> Guanine. Guanosine + Orthophosphate <=> Guanine + alpha-D-Ribose 1-phosphate (R02147, EC 2.4.2.1). Catalysed by purine-nucleoside phosphorylase: F9Y86_06770; purine-nucleoside phosphorylase: deoD (F9Y86_03860).
3) Guanine => Xanthine. Guanine + H2O <=> Xanthine + Ammonia (R01676, EC 3.5.4.3). Catalysed by guanine deaminase: F9Y86_00390.
4) Xanthine => Urate. Xanthine + NAD+ + H2O <=> Urate + NADH + H+ (R02103, EC 1.17.1.4). Catalysed by xanthine dehydrogenase small subunit: F9Y86_02620; xanthine dehydrogenase large subunit: F9Y86_02625.

Reaction sequence 6 (genes listed for only part of it):
1) AMP => IMP. Reaction R00181.
2) IMP => Inosine. IMP + H2O <=> Inosine + Orthophosphate (R01126, EC 3.1.3.5). Catalysed by 5'/3'-nucleotidase: surE.
3) From the substrate of step 1: AMP => Adenosine. AMP + H2O <=> Adenosine + Orthophosphate (R00183, EC 3.1.3.5). Catalysed by 5'/3'-nucleotidase: surE.
4) Adenosine => Inosine. Reaction R01560.
5) Inosine <=> Hypoxanthine. Inosine + Orthophosphate <=> Hypoxanthine + alpha-D-Ribose 1-phosphate (R01863, EC 2.4.2.1). Catalysed by purine-nucleoside phosphorylase: F9Y86_06770; purine-nucleoside phosphorylase: deoD.
6) Hypoxanthine => Xanthine. Hypoxanthine + NAD+ + H2O <=> Xanthine + NADH + H+ (R01768, EC 1.17.1.4). Catalysed by xanthine dehydrogenase small subunit: F9Y86_02620; xanthine dehydrogenase large subunit: F9Y86_02625.
7) Xanthine => Urate. Reaction R02103 (F9Y86_02620, F9Y86_02625), as in step 4 of reaction sequence 5.

Further reactions:
- D-Ribose 5-phosphate => 5-Phospho-alpha-D-ribose 1-diphosphate. ATP + D-Ribose 5-phosphate <=> AMP + 5-Phospho-alpha-D-ribose 1-diphosphate (R01049, EC 2.7.6.1). Catalysed by ribose-phosphate pyrophosphokinase: prs (F9Y86_07990), prs (F9Y86_11165).
- Adenine => Hypoxanthine. Adenine + H2O <=> Hypoxanthine + Ammonia (R01244, EC 3.5.4.2). Catalysed by adenine deaminase: ade (F9Y86_10665).
- Adenine <=> Deoxyadenosine. Deoxyadenosine + Orthophosphate <=> Adenine + 2-Deoxy-D-ribose 1-phosphate (R02557, EC 2.4.2.1). Catalysed by purine-nucleoside phosphorylase: F9Y86_06770; purine-nucleoside phosphorylase: deoD.
- Deoxyadenosine => dAMP. ATP + Deoxyadenosine <=> ADP + dAMP (R02089, EC 2.7.1.76). Catalysed by deoxyadenosine/deoxycytidine kinase: F9Y86_10480.
- dAMP <=> dADP. ATP + dAMP <=> ADP + dADP (R01547, EC 2.7.4.3). Catalysed by adenylate kinase: F9Y86_04880, F9Y86_14635.
- dAMP <=> Deoxyadenosine. dAMP + H2O <=> Deoxyadenosine + Orthophosphate (R02088, EC 3.1.3.5). Catalysed by 5'/3'-nucleotidase: surE.
- Deoxyinosine <=> Hypoxanthine. Deoxyinosine + Orthophosphate <=> Hypoxanthine + 2-Deoxy-D-ribose 1-phosphate (R02748, EC 2.4.2.1). Catalysed by purine-nucleoside phosphorylase: F9Y86_06770; purine-nucleoside phosphorylase: deoD.
- Adenosine <=> Adenine. Adenosine + Orthophosphate <=> Adenine + alpha-D-Ribose 1-phosphate (R01561, EC 2.4.2.1). Catalysed by purine-nucleoside phosphorylase: F9Y86_06770; purine-nucleoside phosphorylase: deoD.
- Xanthosine 5'-phosphate => Xanthosine. Xanthosine 5'-phosphate + H2O <=> Xanthosine + Orthophosphate (R02719, EC 3.1.3.5). Catalysed by 5'/3'-nucleotidase: surE.
- Xanthosine <=> Xanthine. Xanthosine + Orthophosphate <=> Xanthine + alpha-D-Ribose 1-phosphate (R02297, EC 2.4.2.1). Catalysed by purine-nucleoside phosphorylase: F9Y86_06770; purine-nucleoside phosphorylase: deoD.
- dGTP => dGMP. dGTP + H2O <=> dGMP + Diphosphate (R01855, EC 3.6.1.-). Catalysed by XTP/dITP diphosphohydrolase: F9Y86_02525.
- dGMP <=> Deoxyguanosine. dGMP + H2O <=> Deoxyguanosine + Orthophosphate (R01968, EC 3.1.3.5). Catalysed by 5'/3'-nucleotidase: surE.
- dGMP <=> dGDP. ATP + dGMP <=> ADP + dGDP (R02090, EC 2.7.4.8). Catalysed by guanylate kinase: F9Y86_09240.
- N6-Succino-2-amino-2'-deoxyadenylate => dZMP. N6-Succino-2-amino-2'-deoxyadenylate <=> dZMP + Fumarate (R12851, EC 4.3.2.2). Catalysed by adenylosuccinate lyase: purB.
- dZMP => dZDP. dZMP + ATP <=> dZDP + ADP (R12852, EC 2.7.4.8). Catalysed by guanylate kinase: F9Y86_09240.
- dZDP => dZTP. dZDP + ATP <=> dZTP + ADP (R12853, EC 2.7.4.6). Catalysed by nucleoside-diphosphate kinase: F9Y86_03030.
- Deoxyguanosine <=> Guanine. Deoxyguanosine + Orthophosphate <=> Guanine + 2-Deoxy-D-ribose 1-phosphate (R01969, EC 2.4.2.1). Catalysed by purine-nucleoside phosphorylase: F9Y86_06770; purine-nucleoside phosphorylase: deoD.
- dGTP => Deoxyguanosine. dGTP + H2O <=> Deoxyguanosine + Triphosphate (R01856, EC 3.1.5.1). Catalysed by dGTPase: F9Y86_07510.
- GTP => Guanosine 3'-diphosphate 5'-triphosphate. ATP + GTP <=> AMP + Guanosine 3'-diphosphate 5'-triphosphate (R00429, EC 2.7.6.5). Catalysed by GTP diphosphokinase / guanosine-3',5'-bis(diphosphate) 3'-diphosphatase: F9Y86_00875.
- Guanosine 3'-diphosphate 5'-triphosphate <=> Guanosine 3',5'-bis(diphosphate). Guanosine 3'-diphosphate 5'-triphosphate + H2O <=> Guanosine 3',5'-bis(diphosphate) + Orthophosphate (R03409, EC 3.6.1.11, 3.6.1.40). Catalysed by exopolyphosphatase / guanosine-5'-triphosphate,3'-diphosphate pyrophosphatase: F9Y86_03695.
- Guanosine 3',5'-bis(diphosphate) <=> GDP. Guanosine 3',5'-bis(diphosphate) + H2O <=> GDP + Diphosphate (R00336, EC 3.1.7.2). Catalysed by GTP diphosphokinase / guanosine-3',5'-bis(diphosphate) 3'-diphosphatase: F9Y86_00875.
- IDP <=> ITP. ATP + IDP <=> ADP + ITP (R00722, EC 2.7.4.6). Catalysed by nucleoside-diphosphate kinase: F9Y86_03030.
- ITP => IMP. ITP + H2O <=> IMP + Diphosphate (R00720, EC 3.6.1.66). Catalysed by XTP/dITP diphosphohydrolase: F9Y86_02525.
- alpha-D-Ribose 1-phosphate <=> D-Ribose 5-phosphate (R01057, EC 5.4.2.2). Catalysed by phosphoglucomutase: F9Y86_15130.
- XTP => Xanthosine 5'-phosphate. XTP + H2O <=> Xanthosine 5'-phosphate + Diphosphate (R02720, EC 3.6.1.66). Catalysed by XTP/dITP diphosphohydrolase: F9Y86_02525.
- dIDP <=> dITP. ATP + dIDP <=> ADP + dITP (R03530, EC 2.7.4.6). Catalysed by nucleoside-diphosphate kinase: F9Y86_03030.
- dITP => 2'-Deoxyinosine 5'-phosphate. dITP + H2O <=> 2'-Deoxyinosine 5'-phosphate + Diphosphate (R03531, EC 3.6.1.66). Catalysed by XTP/dITP diphosphohydrolase: F9Y86_02525.
- 3'-AMP => Adenosine. 3'-AMP + H2O <=> Adenosine + Orthophosphate (R01562, EC 3.1.3.6). Catalysed by 5'/3'-nucleotidase: surE.
- Guanosine 3'-phosphate => Guanosine. Guanosine 3'-phosphate + H2O <=> Guanosine + Orthophosphate (R02148, EC 3.1.3.6). Catalysed by 5'/3'-nucleotidase: surE.
- Sulfate => Adenylyl sulfate. ATP + Sulfate <=> Diphosphate + Adenylyl sulfate (R00529, EC 2.7.7.4). Catalysed by sulfate adenylyltransferase subunit 1: F9Y86_01335; sulfate adenylyltransferase subunit 2: cysD (F9Y86_01340).

The pathway described above: Purine metabolism - Tenacibaculum mesophilum
KEGG pathway tmp00230
Class: Metabolism > Nucleotide metabolism

Modules complete in this genome:
- De novo purine biosynthesis, PRPP + glutamine => IMP (M00048)
- Adenine ribonucleotide biosynthesis, IMP => ADP,ATP (M00049)
- Guanine ribonucleotide biosynthesis, IMP => GDP,GTP (M00050)
- Deoxyribonucleotide biosynthesis, ADP/GDP/CDP/UDP => dATP/dGTP/dCTP/dUTP (M00053)
- PRPP biosynthesis, ribose-5P => PRPP (M00005)
- Guanine ribonucleotide degradation, GMP => Urate (M00959)
